L-valine biosynthesis in Caballeronia glebae

Class: Amino-acid biosynthesis. Proteins placed by automatic annotation (unreviewed entries).

Sub-pathway: L-valine from pyruvate
Step 1 of 4: acetolactate synthase (EC 2.2.1.6). Genes: AWB82_02927 (A0A158ATB6), AWB82_06628 (A0A158DDQ8), AWB82_06629 (A0A158DDX8)
  2 pyruvate + H(+) = (2S)-2-acetolactate + CO2 [RHEA:25249]
Step 2 of 4: ketol-acid reductoisomerase (NADP(+)) (EC 1.1.1.86); ketol-acid reductoisomerase [NAD(P)(+)] (EC 1.1.1.383). Genes: ilvC (AWB82_06630, A0A158DD98)
  (2R)-2,3-dihydroxy-3-methylbutanoate + NADP(+) = (2S)-2-acetolactate + NADPH + H(+) [RHEA:22068]
  (2R,3R)-2,3-dihydroxy-3-methylpentanoate + NADP(+) = (S)-2-ethyl-2-hydroxy-3-oxobutanoate + NADPH + H(+) [RHEA:13493]
Step 3 of 4: dihydroxy-acid dehydratase (EC 4.2.1.9). Genes: ilvD (AWB82_02791, A0A158AQF7), ilvD (AWB82_05358, A0A158CFT0)
  (2R,3R)-2,3-dihydroxy-3-methylpentanoate = (S)-3-methyl-2-oxopentanoate + H2O [RHEA:27694]
  (2R)-2,3-dihydroxy-3-methylbutanoate = 3-methyl-2-oxobutanoate + H2O [RHEA:24809]
Step 4 of 4: branched-chain-amino-acid transaminase (EC 2.6.1.42). Genes: ilvE (AWB82_00531, A0A157ZCD3)
  L-valine + 2-oxoglutarate = 3-methyl-2-oxobutanoate + L-glutamate [RHEA:24813]
  L-leucine + 2-oxoglutarate = 4-methyl-2-oxopentanoate + L-glutamate [RHEA:18321]
  L-isoleucine + 2-oxoglutarate = (S)-3-methyl-2-oxopentanoate + L-glutamate [RHEA:24801]
